Organism: Lotus japonicus
Source: MapMan bin assignment (PLAZA 5.0)

Genes assigned to this bin (1):
- Lj3g0019378

MapMan bin: Cell cycle organisation > DNA replication > telomere replication > telomere integrity maintenance complex > component CTC1
Identifier: 13.2.5.2.3
Parent bin: Cell cycle organisation > DNA replication > telomere replication > telomere integrity maintenance complex
